Organism: Nyctibius grandis. Proteins placed by automatic annotation (unreviewed entries).

Sub-pathway: (S)-3-hydroxy-3-methylglutaryl-CoA from 3-isovaleryl-CoA
Step 1 of 3: isovaleryl-CoA dehydrogenase (EC 1.3.8.4); short-chain acyl-CoA dehydrogenase (EC 1.3.8.1). Genes: Ivd (NYCGRA_R02530, A0A7L2GE84)
  3-methylbutanoyl-CoA + oxidized [electron-transfer flavoprotein] + H(+) = 3-methylbut-2-enoyl-CoA + reduced [electron-transfer flavoprotein] [RHEA:12276]
  butanoyl-CoA + oxidized [electron-transfer flavoprotein] + H(+) = (2E)-butenoyl-CoA + reduced [electron-transfer flavoprotein] [RHEA:24004]
  hexanoyl-CoA + oxidized [electron-transfer flavoprotein] + H(+) = (2E)-hexenoyl-CoA + reduced [electron-transfer flavoprotein] [RHEA:43464]
  pentanoyl-CoA + oxidized [electron-transfer flavoprotein] + H(+) = (2E)-pentenoyl-CoA + reduced [electron-transfer flavoprotein] [RHEA:43456]
Step 2 of 3: methylcrotonoyl-CoA carboxylase (EC 6.4.1.4). Genes: Mccc2 (NYCGRA_R02848, A0A7L2GPF2)
  3-methylbut-2-enoyl-CoA + hydrogencarbonate + ATP = 3-methyl-(2E)-glutaconyl-CoA + ADP + phosphate + H(+) [RHEA:13589]

Pathway: L-leucine degradation (amino-acid degradation) in Nyctibius grandis.
